Pathway: Cationic antimicrobial peptide (CAMP) resistance - Campylobacter corcagiensis
KEGG pathway ccor01503
Organism: Campylobacter corcagiensis (Prokaryotes > Bacteria > Campylobacterota > Campylobacter)
Genes are placed on KEGG's reference pathway by orthology. The organism may not use every step.
Class: Human Diseases > Drug resistance: antimicrobial

## Interactions and regulation (reference wiring, genes placed by orthology)
cmeA binds cmeB.
lpxA activates KDO2-lipid A.

## Genes
amiA (CCORG_0568): N-acetylmuramoyl-L-alanine amidase [K01448; EC 3.5.1.28]
htrA (CCORG_0594): periplasmic heat shock serine protease HtrA, Do family [K04771; EC 3.4.21.107]
cmeA (CCORG_0071): multidrug efflux system CmeABC, periplasmic fusion protein CmeA [K03585]
cmeB (CCORG_0072): multidrug efflux system CmeABC, inner membrane drug transporter CmeB [K18138]
lpxA (CCORG_0145): UDP-N-acetylglucosamine acyltransferase [K00677; EC 2.3.1.129]
